D-Amino acid metabolism - Mytilus californianus (California mussel)
KEGG pathway mcaf00470
Organism: Mytilus californianus (California mussel) (Eukaryotes > Animals > other Protostomes > Mollusks)
Projected from a reference pathway through KEGG orthologs, so not all of it need apply to this organism.
Class: Metabolism > Metabolism of other amino acids

Reactions
- cis-4-Hydroxy-D-proline => 1-Pyrroline-4-hydroxy-2-carboxylate. cis-4-Hydroxy-D-proline + Oxygen <=> 1-Pyrroline-4-hydroxy-2-carboxylate + Hydrogen peroxide (R04221, EC 1.4.3.3). Catalysed by D-amino-acid oxidase: 127727017, 127727018.
- D-Ornithine => 5-Amino-2-oxopentanoic acid. D-Ornithine + H2O + Oxygen <=> 5-Amino-2-oxopentanoic acid + Ammonia + Hydrogen peroxide (R02457, EC 1.4.3.3). Catalysed by D-amino-acid oxidase: 127727017, 127727018.
- D-Arginine => 5-Guanidino-2-oxopentanoate. D-Arginine + H2O + Oxygen <=> 5-Guanidino-2-oxopentanoate + Ammonia + Hydrogen peroxide (R02923, EC 1.4.3.3). Catalysed by D-amino-acid oxidase: 127727017, 127727018.
- D-Aspartate => Oxaloacetate. D-Aspartate + H2O + Oxygen <=> Oxaloacetate + Ammonia + Hydrogen peroxide (R00359, EC 1.4.3.1). Catalysed by D-aspartate oxidase: 127701510, 127721899, 127729899.
- L-Serine <=> D-Serine (R00589, EC 5.1.1.18). Catalysed by serine racemase: 127710703, 127712023, 127712379, 127713037.
- D-Serine <=> Pyruvate. D-Serine <=> Pyruvate + Ammonia (R00221, EC 4.3.1.18). Catalysed by D-serine ammonia-lyase: 127727872.
- D-Cysteine => Pyruvate. D-Cysteine + H2O <=> Hydrogen sulfide + Ammonia + Pyruvate (R01874, EC 4.4.1.15). Catalysed by D-cysteine desulfhydrase: 127737077, 127737078, 127737080, 127738537.
- D-Proline => 1-Pyrroline-2-carboxylate. D-Proline + Oxygen <=> 1-Pyrroline-2-carboxylate + Hydrogen peroxide (R02894, EC 1.4.3.3). Catalysed by D-amino-acid oxidase: 127727017, 127727018.
